Reactions with no subsystem in Hydrogenoanaerobacterium saccharovorans CGMCC 1 5070
Subsystem of EMBL GEMs Hydrogenoanaerobacterium saccharovorans CGMCC 1 5070, a genome-scale metabolic model of Hydrogenoanaerobacterium saccharovorans CGMCC 1 5070. It holds 17 reactions and 14 genes.

1. Alcohol dehydrogenase (ethanol, NADP), EC 1.1.1.71
   Acetaldehyde + H+ + NADPH → Ethanol + NADP+  (cytosol)
   Genes: WP_092750633.1

2. Alcohol dehydrogenase (butanol) NADP depnedent, EC 1.1.1, 1.1.1.-, 1.1.1.1
   NADP+ + Butanol → Butanal + H+ + NADPH  (cytosol)
   Genes: WP_092752814.1

3. Arsenate reductase (thioredoxin), EC 1.20.4.4
   Arsenate + Reduced thioredoxin → Arsenite + H2O + Oxidized thioredoxin  (cytosol)
   Genes: WP_092753271.1

4. Cystathionine b synthase
   L-Homocysteine + L-Serine → H2O + L Cystathionine  (cytosol)

5. Cystathionine g lyase
   H2O + L Cystathionine → 2-Oxobutanoate + L-Cysteine + Ammonium  (cytosol)
   Genes: WP_092756120.1

6. Cysteine lyase (nadph)
   L-Cysteine + H+ + NADPH → L-Alanine + Hydrogen sulfide + NADP+  (cytosol)
   Genes: WP_092751073.1

7. Biomass reaction
   0.000215957 10-Formyltetrahydrofolate + 0.497466 L-Alanine + 0.000215957 S-Adenosyl-L-methionine + 0.286451 L-Arginine + 0.233442 L-Asparagine + 0.233442 L-Aspartate + 52.4155 ATP + 0.00504062 Calcium + 0.00504062 Chloride + 0.000557809 CoA + 9.68419e-05 Co2+ + 0.129292 CTP + 0.000686609 Cu2+ + 0.0886878 L-Cysteine + 0.0253397 DATP + 0.0261638 DCTP + 0.0261638 DGTP + 0.0253397 DTTP + 0.000215957 FAD + 0.00650293 Fe2+ + 0.00756142 Fe3+ + 0.254849 L-Glutamine + 0.254849 L-Glutamate + 0.59329 Glycine + 0.208303 GTP + 47.0666 H2O + 0.0917461 L-Histidine + 0.281354 L-Isoleucine + 0.189029 Potassium + 0.436303 L-Leucine + 0.332324 L-Lysine + 0.148832 L-Methionine + 0.00840103 Magnesium + 0.000215957 5,10-Methylenetetrahydrofolate + 0.000669178 Mn2+ + 9.68419e-05 Menaquinol 8 + 0.00177318 NAD+ + 0.000432883 NADP+ + 0.179414 L-Phenylalanine + 0.214074 L-Proline + 0.000215957 Pyridoxal 5'-phosphate + 0.000215957 Riboflavin + 0.208977 L-Serine + 0.004201 Sulfate + 0.000215957 5,6,7,8-Tetrahydrofolate + 0.000215957 Thiamine diphosphate + 0.245675 L-Threonine + 0.0550478 L-Tryptophan + 0.133541 L-Tyrosine + 0.0968419 Undecaprenyl-diphospho-N-acetylmuramoyl-(N-acetylglucosamine)-L-ala-D-glu-meso-2,6-diaminopimeloyl-D-ala-D-ala + 0.139553 UTP + 0.409798 L-Valine + 0.000330231 Zinc → 52.2462 ADP + 52.2462 H+ + 52.242 Phosphate + 0.749462 Diphosphate  (cytosol)

8. SCYSSL
   2 Reduced glutathione + S-Sulfo-L-cysteine ⇌ L-Cysteine + Oxidized glutathione + H+ + Sulfite  (cytosol)

9. LL-diaminopimelate aminotransferase, EC 2.6.1.83
   LL-2,6-Diaminoheptanedioate + 2-Oxoglutarate → L-Glutamate + H+ + H2O + 2,3,4,5-Tetrahydrodipicolinate  (cytosol)
   Genes: WP_092751293.1

10. Acetohydroxy acid isomeroreductase, EC 1.1.1.86
   (S)-2-Acetolactate + H+ + NADPH → (R)-2,3-Dihydroxy-3-methylbutanoate + NADP+  (cytosol)
   Genes: WP_092750785.1

11. KDOCT, EC 2.7.7.38
   CTP + 3-Deoxy-D-manno-2-octulosonate → CMP-3-deoxy-D-manno-octulosonate + Diphosphate  (cytosol)

12. NADH oxidase, EC 1.6.3.3
   H+ + NADH + O2 → Hydrogen peroxide + NAD+  (cytosol)
   Genes: WP_092750596.1 and WP_092750598.1

13. Phosphoglycerate mutase, EC 5.4.2.12
   3-Phospho-D-glycerate ⇌ D-Glycerate 2-phosphate  (cytosol)
   Genes: WP_092756048.1

14. Acetaldehyde:ferredoxin oxidoreductase
   Acetaldehyde + H2O + Ferredoxin (oxidized form 4:2) → Acetate + 3 H+ + Ferredoxin (reduced form 4:2)  (cytosol)
   Genes: WP_092756687.1

15. Ferredoxin : nadp reductase
   H+ + NADH + 2 NADP+ + Ferredoxin (reduced form 4:2) → NAD+ + 2 NADPH + Ferredoxin (oxidized form 4:2)  (cytosol)
   Genes: WP_092751205.1

16. Oxygen Independent coproporphyrinogen-III oxidase
   2 S-Adenosyl-L-methionine + Coproporphyrinogen III + 2 NADPH + 2 Ferredoxin (oxidized form 4:2) → 2 CO2 + 2 5'-Deoxyadenosine + 2 H+ + 2 L-Methionine + 2 NADP+ + Protoporphyrinogen IX + 2 Ferredoxin (reduced form 4:2)  (cytosol)
   Genes: WP_092755740.1

17. Pyruvate synthase
   CoA + Pyruvate + Ferredoxin (oxidized form 4:2) ⇌ Acetyl-CoA + CO2 + H+ + Ferredoxin (reduced form 4:2)  (cytosol)
   Genes: WP_092754772.1

Genes: WP_092750633.1, WP_092752814.1, WP_092756687.1, WP_092753271.1, WP_092755740.1, WP_092751073.1, WP_092756120.1, WP_092751293.1, WP_092751205.1, WP_092750785.1, WP_092750596.1, WP_092750598.1, WP_092756048.1, WP_092754772.1